MapMan bin: External stimuli response > pathogen > pattern-triggered immunity (PTI) network > fungal elicitor response > chitin receptor protein kinase (CEBiP)
Species: Saccharum spontaneum
Database: MapMan bin assignment (PLAZA 5.0)
Identifier: 26.9.1.2.2
Parent bin: External stimuli response > pathogen > pattern-triggered immunity (PTI) network > fungal elicitor response

Genes assigned to this bin (7):
Sspon.02G0008540-4D Sspon.01G0001950-3D Sspon.01G0001950-2B Sspon.02G0008540-3C Sspon.02G0008540-2B Sspon.02G0008540-1A Sspon.01G0001950-1P
